EMBL GEMs Maricaulis salignorans DSM 16077: Glycine, serine, alanine, and threonine metabolism
Organism: Maricaulis salignorans DSM 16077
4 reactions and 5 genes.
The model file names no subsystems; reactions are grouped by the subsystem or pathway that their identifiers have in BiGG, VMH, KEGG or MetaCyc, so a group may be only a fragment of its pathway.

- L-2-Amino-3-oxobutanoate + CoA -> Acetyl-CoA + Glycine in the cytosol. Glycine C acetyltransferase  irreversible (EC 2.3.1.37), encoded by WP_091767529.1.
- L-Homoserine + NAD+ <-> L-Aspartate 4-semialdehyde + H+ + NADH in the cytosol. HSDx (EC 1.1.1.3), encoded by WP_091771496.1.
- L-Allo-threonine -> Acetaldehyde + Glycine in the cytosol. L-allo-Threonine Aldolase (EC 4.1.2.5), encoded by WP_091766425.1 or WP_091767367.1 or WP_091769294.1.
- L-Threonine -> Acetaldehyde + Glycine in the cytosol. Threonine aldolase (EC 4.1.2.5), encoded by WP_091767367.1 or WP_091769294.1.

Genes: WP_091767529.1, WP_091771496.1, WP_091766425.1, WP_091767367.1, WP_091769294.1